L-arginine biosynthesis in Trichuris trichiura

Class: Amino-acid biosynthesis. Proteins placed by automatic annotation (unreviewed entries).

Sub-pathway: N(2)-acetyl-L-ornithine from L-glutamate
Step 1 of 4: amino-acid N-acetyltransferase (EC 2.3.1.1); glutamate N-acetyltransferase (EC 2.3.1.35). Genes: TTRE_0000828001 (A0A077ZJS7)
  L-glutamate + acetyl-CoA = N-acetyl-L-glutamate + CoA + H(+) [RHEA:24292]
  N(2)-acetyl-L-ornithine + L-glutamate = N-acetyl-L-glutamate + L-ornithine [RHEA:15349]
